Organism: Streptomyces antimycoticus. Proteins placed by automatic annotation (unreviewed entries).

Sub-pathway: pyridoxine 5'-phosphate from D-erythrose 4-phosphate
Step 3 of 5: phosphoserine transaminase (EC 2.6.1.52). Genes: serC (SANT12839_044240, A0A4D4K5X3)
  4-(phosphooxy)-L-threonine + 2-oxoglutarate = (R)-3-hydroxy-2-oxo-4-phosphooxybutanoate + L-glutamate [RHEA:16573]
  O-phospho-L-serine + 2-oxoglutarate = 3-phosphooxypyruvate + L-glutamate [RHEA:14329]

Pathway: pyridoxine 5'-phosphate biosynthesis (cofactor biosynthesis) in Streptomyces antimycoticus.
